Pathway: Ascorbate and aldarate metabolism - Wallemia ichthyophaga
KEGG pathway wic00053
Organism: Wallemia ichthyophaga (Eukaryotes > Fungi > Basidiomycetes > Wallemiomycetes)
Derived from the reference map by orthology, which does not show that the pathway is active here.
Class: Metabolism > Carbohydrate metabolism

[Ascorbate biosynthesis, animals, glucose-1P => ascorbate (module M00129, partly present)]
1) D-Glucose 1-phosphate => UDP-glucose. UTP + D-Glucose 1-phosphate <=> Diphosphate + UDP-glucose (R00289, EC 2.7.7.9). Catalysed by UTP--glucose-1-phosphate uridylyltransferase: J056_000723.
2) UDP-glucose => UDP-glucuronate. UDP-glucose + H2O + 2 NAD+ <=> UDP-glucuronate + 2 NADH + 2 H+ (R00286, EC 1.1.1.22). Catalysed by UDPglucose 6-dehydrogenase: J056_004128.
3) UDP-glucuronate <=> beta-D-Glucuronoside. Reaction R01383. No gene is listed for this step.
4) beta-D-Glucuronoside => D-Glucuronate. Reaction R01478. No gene is listed for this step.
5) D-Glucuronate <=> L-Gulonate. L-Gulonate + NADP+ <=> D-Glucuronate + NADPH + H+ (R01481, EC 1.1.1.2). Catalysed by alcohol dehydrogenase (NADP+): J056_004754.
6) L-Gulonate <=> L-Gulono-1,4-lactone. L-Gulono-1,4-lactone + H2O <=> L-Gulonate (R02933, EC 3.1.1.17). Catalysed by gluconolactonase: J056_003839.
7) L-Gulono-1,4-lactone => Ascorbate. L-Gulono-1,4-lactone + Oxygen <=> L-xylo-Hexulonolactone + Hydrogen peroxide (R03184, EC 1.1.3.8). Catalysed by L-gulonolactone oxidase: J056_004700. Then: Ascorbate <=> L-xylo-Hexulonolactone (R00647). Non-enzymatic. Alternatively: L-Gulono-1,4-lactone + Oxygen <=> Ascorbate + Hydrogen peroxide (R10053, EC 1.1.3.8). Catalysed by L-gulonolactone oxidase: J056_004700.

[Further reactions]
myo-Inositol => D-Glucuronate. myo-Inositol + Oxygen <=> D-Glucuronate + H2O (R01184, EC 1.13.99.1). Catalysed by inositol oxygenase: J056_003778.
D-Glucuronolactone <=> D-Glucarate. D-Glucuronolactone + NAD+ + 2 H2O <=> D-Glucarate + NADH + H+ (R02957, EC 1.2.1.3). Catalysed by aldehyde dehydrogenase (NAD+): J056_000206, J056_000253, J056_001597.
2,5-Dioxopentanoate <=> 2-Oxoglutarate. 2,5-Dioxopentanoate + NADP+ + H2O <=> 2-Oxoglutarate + NADPH + H+ (R00264, EC 1.2.1.3). Catalysed by aldehyde dehydrogenase (NAD+): J056_000206, J056_000253, J056_001597.
